# Biotin metabolism - Pseudalgibacter alginicilyticus
KEGG pathway ahz00780
Organism: Pseudalgibacter alginicilyticus (Prokaryotes > Bacteria > Bacteroidota > Pseudalgibacter)
The steps and any description are KEGG's general ones. This genome's genes are matched to them by orthology.
Class: Metabolism > Metabolism of cofactors and vitamins

Biotin (vitamin H or vitamin B7) is the essential cofactor of biotin-dependent carboxylases, such as pyruvate carboxylase and acetyl-CoA carboxylase. Mammals cannot synthesize biotin, while in bacteria, fungi, and plants it is synthesized from pimelate thioester through different pathways. In E. coli and many organisms, pimelate thioester is derived from malonyl-ACP. The pathway starts with the methylation to malonyl-ACP methyl ester, followed by the fatty acid chain elongation cycle to form pimeloyl-ACP methyl ester, which is then demethylated to form pimeloyl-ACP. Pimeloyl-ACP is converted to biotin through the final four steps in the biotin bicyclic ring assembly, which are conserved among biotin-producing organisms. In B. subtilis, biotin is derived from pimeloyl-ACP formed by oxidative cleavage of long-chain acyl-ACPs. Some bacteria synthesize biotin from pimeloyl-CoA derived from pimelate. Biotin is covalently attached to biotin-dependent carboxylase by biotin protein ligase, also known as holocarboxylase synthase in mammals, to form an active holocarboxylase. After degradation of the biotinylated carboxylase into biocytin, it is further degraded by biotinidase to release free biotin, which is recycled in holocarboxylase synthesis. Biotin is catabolized by beta-oxidation of the valeric acid side chain or oxidation of sulfur in the heterocyclic ring.

Pimeloyl-ACP biosynthesis, BioC-BioH pathway, malonyl-ACP => pimeloyl-ACP (module M00572, partly present)
1. Malonyl-[acyl-carrier protein] => Malonyl-[acp] methyl ester. Reaction R09543. No gene is listed for this step.
2. Malonyl-[acp] methyl ester => 3-Ketoglutaryl-[acp] methyl ester. Malonyl-[acp] methyl ester + Malonyl-[acyl-carrier protein] <=> 3-Ketoglutaryl-[acp] methyl ester + CO2 + Acyl-carrier protein (R10115, EC 2.3.1.179). Catalysed by 3-oxoacyl-[acyl-carrier-protein] synthase II: APS56_11420.
3. 3-Ketoglutaryl-[acp] methyl ester => 3-Hydroxyglutaryl-[acp] methyl ester. 3-Ketoglutaryl-[acp] methyl ester + NADPH + H+ <=> 3-Hydroxyglutaryl-[acp] methyl ester + NADP+ (R10116, EC 1.1.1.100). Catalysed by 3-oxoacyl-[acyl-carrier protein] reductase: APS56_02005, APS56_02855, APS56_14270, APS56_15130.
4. 3-Hydroxyglutaryl-[acp] methyl ester => Enoylglutaryl-[acp] methyl ester. Reaction R10117. No gene is listed for this step.
5. Enoylglutaryl-[acp] methyl ester => Glutaryl-[acp] methyl ester. Enoylglutaryl-[acp] methyl ester + NADPH + H+ <=> Glutaryl-[acp] methyl ester + NADP+ (R10118, EC 1.3.1.10). Catalysed by enoyl-[acyl-carrier protein] reductase I: APS56_16400.
6. Glutaryl-[acp] methyl ester => 3-Ketopimeloyl-[acp] methyl ester. Glutaryl-[acp] methyl ester + Malonyl-[acyl-carrier protein] <=> 3-Ketopimeloyl-[acp] methyl ester + CO2 + Acyl-carrier protein (R10119, EC 2.3.1.179). Catalysed by 3-oxoacyl-[acyl-carrier-protein] synthase II: APS56_11420.
7. 3-Ketopimeloyl-[acp] methyl ester => 3-Hydroxypimeloyl-[acp] methyl ester. 3-Ketopimeloyl-[acp] methyl ester + NADPH + H+ <=> 3-Hydroxypimeloyl-[acp] methyl ester + NADP+ (R10120, EC 1.1.1.100). Catalysed by 3-oxoacyl-[acyl-carrier protein] reductase: APS56_02005, APS56_02855, APS56_14270, APS56_15130.
8. 3-Hydroxypimeloyl-[acp] methyl ester => Enoylpimeloyl-[acp] methyl ester. Reaction R10121. No gene is listed for this step.
9. Enoylpimeloyl-[acp] methyl ester => Pimeloyl-[acyl-carrier protein] methyl ester. Enoylpimeloyl-[acp] methyl ester + NADPH + H+ <=> Pimeloyl-[acyl-carrier protein] methyl ester + NADP+ (R10122, EC 1.3.1.10). Catalysed by enoyl-[acyl-carrier protein] reductase I: APS56_16400.
10. Pimeloyl-[acyl-carrier protein] methyl ester => Pimeloyl-[acyl-carrier protein]. Reaction R09725. No gene is listed for this step.

Further reactions
Biotin => Biotinyl-5'-AMP. ATP + Biotin <=> Diphosphate + Biotinyl-5'-AMP (R01074, EC 6.3.4.15). Catalysed by BirA family transcriptional regulator, biotin operon repressor / biotin---[acetyl-CoA-carboxylase] ligase: APS56_14130.
Biotinyl-5'-AMP => Holo-[carboxylase]. Biotinyl-5'-AMP + Apo-[carboxylase] <=> AMP + Holo-[carboxylase] (R05145, EC 6.3.4.15). Catalysed by BirA family transcriptional regulator, biotin operon repressor / biotin---[acetyl-CoA-carboxylase] ligase: APS56_14130.
